# LOC101506671 targets

Organism: Cicer arietinum
Source: PlantRegMap
Method: promoter scan with the factor's binding motif, no further support

Genes with the motif in their promoter (309):
LOC101488292 LOC101488317 LOC101488405 LOC101488593 LOC101488774 LOC101488801 LOC101488863 LOC101489079 LOC101489120 LOC101489147 LOC101489248 LOC101489260 LOC101489398 LOC101489610 LOC101489728 LOC101489731 LOC101489829 LOC101489953 LOC101489970 LOC101490155 LOC101490198 LOC101490279 LOC101490284 LOC101490300 LOC101490382
LOC101490404 LOC101490483 LOC101490559 LOC101490674 LOC101490831 LOC101490898 LOC101490947 LOC101490978 LOC101491017 LOC101491241 LOC101491333 LOC101491864 LOC101492021 LOC101492048 LOC101492133 LOC101492332 LOC101492340 LOC101492370 LOC101492425 LOC101492513 LOC101492627 LOC101492875 LOC101492887 LOC101492952 LOC101493002
LOC101493040 LOC101493052 LOC101493164 LOC101493181 LOC101493189 LOC101493217 LOC101493455 LOC101493485 LOC101493532 LOC101493790 LOC101494063 LOC101494194 LOC101494248 LOC101494252 LOC101494261 LOC101494362 LOC101494429 LOC101494553 LOC101494566 LOC101494688 LOC101494785 LOC101494881 LOC101494931 LOC101495024 LOC101495102
LOC101495117 LOC101495326 LOC101495418 LOC101495438 LOC101495499 LOC101495709 LOC101495734 LOC101495834 LOC101496027 LOC101496205 LOC101496326 LOC101496368 LOC101496372 LOC101496451 LOC101496502 LOC101496702 LOC101496865 LOC101496968 LOC101497025 LOC101497303 LOC101497369 LOC101497375 LOC101497523 LOC101497667 LOC101497679
LOC101497683 LOC101497872 LOC101497879 LOC101497930 LOC101498005 LOC101498035 LOC101498178 LOC101498231 LOC101498281 LOC101498371 LOC101498401 LOC101498637 LOC101498873 LOC101498961 LOC101499118 LOC101499216 LOC101499400 LOC101499506 LOC101499515 LOC101499589 LOC101499779 LOC101499834 LOC101499945 LOC101500040 LOC101500084
LOC101500237 LOC101500270 LOC101500595 LOC101500604 LOC101500646 LOC101501158 LOC101501502 LOC101501503 LOC101501580 LOC101501591 LOC101501641 LOC101501667 LOC101501885 LOC101501922 LOC101502056 LOC101502091 LOC101502174 LOC101502209 LOC101502213 LOC101502351 LOC101502534 LOC101502542 LOC101502632 LOC101502638 LOC101502640
LOC101502824 LOC101502906 LOC101503029 LOC101503041 LOC101503082 LOC101503097 LOC101503118 LOC101503167 LOC101503255 LOC101503279 LOC101503361 LOC101503596 LOC101503600 LOC101503602 LOC101503681 LOC101503786 LOC101503974 LOC101504054 LOC101504071 LOC101504201 LOC101504233 LOC101504248 LOC101504293 LOC101504362 LOC101504413
LOC101504548 LOC101504596 LOC101504661 LOC101504771 LOC101504799 LOC101504844 LOC101504872 LOC101505280 LOC101505494 LOC101505502 LOC101505689 LOC101505848 LOC101505947 LOC101505999 LOC101506006 LOC101506193 LOC101506343 LOC101506437 LOC101506774 LOC101506828 LOC101506877 LOC101506896 LOC101506900 LOC101506940 LOC101507137
LOC101507493 LOC101507498 LOC101507622 LOC101507797 LOC101507890 LOC101508757 LOC101508796 LOC101509018 LOC101509095 LOC101509328 LOC101509405 LOC101509474 LOC101509546 LOC101509644 LOC101509654 LOC101509756 LOC101509841 LOC101509845 LOC101509920 LOC101509957 LOC101509994 LOC101510269 LOC101510657 LOC101510945 LOC101510987
LOC101511014 LOC101511187 LOC101511198 LOC101511321 LOC101511435 LOC101511487 LOC101511493 LOC101511563 LOC101511571 LOC101511730 LOC101511865 LOC101511867 LOC101511895 LOC101511936 LOC101511939 LOC101511977 LOC101512001 LOC101512020 LOC101512070 LOC101512185 LOC101512278 LOC101512352 LOC101512623 LOC101512659 LOC101512815
LOC101512888 LOC101513003 LOC101513038 LOC101513114 LOC101513149 LOC101513170 LOC101513260 LOC101513395 LOC101513585 LOC101513624 LOC101513785 LOC101514190 LOC101514205 LOC101514302 LOC101514320 LOC101514558 LOC101514694 LOC101515003 LOC101515168 LOC101515392 LOC101515416 LOC101515417 LOC101515424 LOC101515434 LOC101515535
LOC105851088 LOC105851110 LOC105851274 LOC105851388 LOC105851404 LOC105851436 LOC105851486 LOC105851517 LOC105851629 LOC105851638 LOC105851771 LOC105851903 LOC105852110 LOC105852169 LOC105852170 LOC105852177 LOC105852198 LOC105852214 LOC105852315 LOC105852338 LOC105852457 LOC105852572 LOC105852766 LOC105852794 LOC105852804
LOC105852973 LOC105853014 LOC105853020 LOC105853030 LOC105853084 TRNAF-GAA TRNAI-UAU TRNAV-UAC UGT88E11
